One subsystem of AGORA2 Flavobacterium cheniae CGMCC 16844, a genome-scale metabolic model of Flavobacterium cheniae CGMCC 16844, version 2.01: 11 reactions and 8 genes.

1. 5-deoxyadenosine nuclosidase
   5-Deoxyadenosine + H2O → 5-deoxyribose + Adenine  (cytosol)

2. amidase, EC 3.5.1.4
   4-Guanidinobutanamide + H2O → 4-Guanidinobutanoate + Ammonium  (cytosol)
   Genes: Flavobacterium_cheniae_CGMCC_16844__.RAST.CDS.2445
   MetaNetX MNXR81677

3. amidase, EC 3.5.1.4
   H2O + 2-Phenylacetamide → Ammonium + phenylacetate  (cytosol)
   Genes: Flavobacterium_cheniae_CGMCC_16844__.RAST.CDS.2445
   MetaNetX MNXR81678

4. amidase, EC 3.5.1.4
   Acetamide + H2O → Acetate + Ammonium  (cytosol)
   Genes: Flavobacterium_cheniae_CGMCC_16844__.RAST.CDS.2445
   MetaNetX MNXR81680

5. amidase, EC 3.5.1.4
   Acrylamide + H2O → acrylate + Ammonium  (cytosol)
   Genes: Flavobacterium_cheniae_CGMCC_16844__.RAST.CDS.2445
   MetaNetX MNXR81681

6. arginine decarboxylase, EC 4.1.1.19
   L-arginine + H+ → agmatinium(2+) + CO2  (cytosol)
   Genes: Flavobacterium_cheniae_CGMCC_16844__.RAST.CDS.26
   MetaNetX MNXR778

7. agmatinase, EC 3.5.3.11
   agmatinium(2+) + H2O → Putrescine + Urea  (cytosol)
   Genes: Flavobacterium_cheniae_CGMCC_16844__.RAST.CDS.1624
   MetaNetX MNXR558

8. L-Erythro-4-Hydroxyglutamate:2-Oxoglutarate Aminotransferase, EC 2.6.1.1
   2-Oxoglutarate + erythro-4-hydroxy-L-glutamate(1-) → 4-hydroxy-2-oxoglutarate(2-) + L-glutamate  (cytosol)
   Genes: Flavobacterium_cheniae_CGMCC_16844__.RAST.CDS.771 or Flavobacterium_cheniae_CGMCC_16844__.RAST.CDS.2033 or Flavobacterium_cheniae_CGMCC_16844__.RAST.CDS.1805
   MetaNetX MNXR33771

9. ornithine transaminase, EC 2.6.1.13
   2-Oxoglutarate + Ornithine → L-Glutamate 5-semialdehyde + L-glutamate  (cytosol)
   Genes: Flavobacterium_cheniae_CGMCC_16844__.RAST.CDS.1925
   MetaNetX MNXR32050

10. L-ProlineNADP+ 5-oxidoreductase, EC 1.5.1.2
   NADP+ + L-proline ⇌ 1-Pyrroline-5-carboxylate + 2 H+ + NADPH  (cytosol)
   Genes: Flavobacterium_cheniae_CGMCC_16844__.RAST.CDS.1298
   MetaNetX MNXR7299

11. L-ProlineNAD+ 5-Oxidoreductase, EC 1.5.1.2, 1.5.99.8
   NAD+ + L-proline → 1-Pyrroline-5-carboxylate + 2 H+ + NADH  (cytosol)
   Genes: Flavobacterium_cheniae_CGMCC_16844__.RAST.CDS.1298
   Rhea 14108; KEGG R01248; MetaNetX MNXR102303

Subsystem: Arginine and proline metabolism